AGORA2 Borkfalkia ceftriaxoniphila HDS1380: Starch and sucrose metabolism
Organism: Borkfalkia ceftriaxoniphila HDS1380
15 reactions and 17 genes.

- Maltose + maltotriose => D-glucose + Maltotetraose in the cytosol. Amylomaltase (maltotriose) (EC 2.4.1.25), encoded by Candidatus_Borkfalki_ceftriaxoniphila_HDS1380.RAST.CDS.1442. MetaNetX MNXR94163.
- H2O + alpha-Methyl-D-glucoside <=> D-glucose + methanol in the cytosol. beta-glucosidase (methyl-alpha-D-glucoside) (EC 3.2.1.21), encoded by Candidatus_Borkfalki_ceftriaxoniphila_HDS1380.RAST.CDS.827 or Candidatus_Borkfalki_ceftriaxoniphila_HDS1380.RAST.CDS.806 or Candidatus_Borkfalki_ceftriaxoniphila_HDS1380.RAST.CDS.799 or Candidatus_Borkfalki_ceftriaxoniphila_HDS1380.RAST.CDS.809 or Candidatus_Borkfalki_ceftriaxoniphila_HDS1380.RAST.CDS.1125 or Candidatus_Borkfalki_ceftriaxoniphila_HDS1380.RAST.CDS.1535. MetaNetX MNXR94312.
- H2O + beta-Methylglucoside <=> D-glucose + methanol in the cytosol. beta-glucosidase (EC 3.2.1.21), encoded by Candidatus_Borkfalki_ceftriaxoniphila_HDS1380.RAST.CDS.827 or Candidatus_Borkfalki_ceftriaxoniphila_HDS1380.RAST.CDS.806 or Candidatus_Borkfalki_ceftriaxoniphila_HDS1380.RAST.CDS.809 or Candidatus_Borkfalki_ceftriaxoniphila_HDS1380.RAST.CDS.799 or Candidatus_Borkfalki_ceftriaxoniphila_HDS1380.RAST.CDS.1535 or Candidatus_Borkfalki_ceftriaxoniphila_HDS1380.RAST.CDS.1125. MetaNetX MNXR94313.
- Maltose + phosphate <=> beta D-Glucose 1-phosphate + D-glucose in the cytosol. Maltose phosphorylase (EC 2.4.1.8), encoded by (Candidatus_Borkfalki_ceftriaxoniphila_HDS1380.RAST.CDS.2038 or Candidatus_Borkfalki_ceftriaxoniphila_HDS1380.RAST.CDS.1069 or Candidatus_Borkfalki_ceftriaxoniphila_HDS1380.RAST.CDS.267) and (Candidatus_Borkfalki_ceftriaxoniphila_HDS1380.RAST.CDS.2038 or Candidatus_Borkfalki_ceftriaxoniphila_HDS1380.RAST.CDS.1069 or Candidatus_Borkfalki_ceftriaxoniphila_HDS1380.RAST.CDS.267). MetaNetX MNXR93724.
- phosphate + Trehalose <=> beta D-Glucose 1-phosphate + D-glucose in the cytosol. alpha,alpha-Trehalose:orthophosphate beta-D-glucosyltransferase (EC 2.4.1.64), encoded by (Candidatus_Borkfalki_ceftriaxoniphila_HDS1380.RAST.CDS.2038 or Candidatus_Borkfalki_ceftriaxoniphila_HDS1380.RAST.CDS.267 or Candidatus_Borkfalki_ceftriaxoniphila_HDS1380.RAST.CDS.1069) and (Candidatus_Borkfalki_ceftriaxoniphila_HDS1380.RAST.CDS.267 or Candidatus_Borkfalki_ceftriaxoniphila_HDS1380.RAST.CDS.1069 or Candidatus_Borkfalki_ceftriaxoniphila_HDS1380.RAST.CDS.2038). MetaNetX MNXR93767.
- Maltose + Maltotetraose => D-glucose + maltopentaose in the cytosol. Amylomaltase (maltotetraose) (EC 2.4.1.25), encoded by Candidatus_Borkfalki_ceftriaxoniphila_HDS1380.RAST.CDS.1442. MetaNetX MNXR94164.
- Maltose + maltopentaose => D-glucose + Maltohexaose in the cytosol. Amylomaltase (maltopentaose) (EC 2.4.1.25), encoded by Candidatus_Borkfalki_ceftriaxoniphila_HDS1380.RAST.CDS.1442. MetaNetX MNXR94165.
- Maltose + Maltohexaose => D-glucose + maltoheptaose in the cytosol. Amylomaltase (maltohexaose) (EC 2.4.1.25), encoded by Candidatus_Borkfalki_ceftriaxoniphila_HDS1380.RAST.CDS.1442. MetaNetX MNXR94166.
- cellobiose + H2O => 2 D-glucose in the cytosol. 1,4-beta-D-Glucan glucohydrolase (EC 3.2.1.21), encoded by Candidatus_Borkfalki_ceftriaxoniphila_HDS1380.RAST.CDS.809 or Candidatus_Borkfalki_ceftriaxoniphila_HDS1380.RAST.CDS.799 or Candidatus_Borkfalki_ceftriaxoniphila_HDS1380.RAST.CDS.1535 or Candidatus_Borkfalki_ceftriaxoniphila_HDS1380.RAST.CDS.1125 or Candidatus_Borkfalki_ceftriaxoniphila_HDS1380.RAST.CDS.827 or Candidatus_Borkfalki_ceftriaxoniphila_HDS1380.RAST.CDS.806. MetaNetX MNXR6106.
- H2O + Sucrose 6-phosphate => D-Fructose + D-Glucose 6-phosphate in the cytosol. beta-fructofuranosidase (EC 3.2.1.26), encoded by Candidatus_Borkfalki_ceftriaxoniphila_HDS1380.RAST.CDS.763 or Candidatus_Borkfalki_ceftriaxoniphila_HDS1380.RAST.CDS.1468 or Candidatus_Borkfalki_ceftriaxoniphila_HDS1380.RAST.CDS.1465. MetaNetX MNXR82862.
- ADP alpha-D-glucoside(2-) => ADP + Glycogen + H+ in the cytosol. glycogen synthase (ADPGlc) (EC 2.4.1.21), encoded by Candidatus_Borkfalki_ceftriaxoniphila_HDS1380.RAST.CDS.2338. MetaNetX MNXR80378.
- Glycogen + phosphate => D-Glucose 1-phosphate in the cytosol. glycogen phosphorylase, encoded by Candidatus_Borkfalki_ceftriaxoniphila_HDS1380.RAST.CDS.2337 or Candidatus_Borkfalki_ceftriaxoniphila_HDS1380.RAST.CDS.1441. MetaNetX MNXR93939.
- H2O + Maltose => 2 D-glucose in the cytosol. Alpha-Glucosidase (EC 3.2.1.20), no gene assigned. KEGG R00028; MetaNetX MNXR101350.
- Acetyl-CoA + Maltose <=> Acetyl-maltose + CoA in the cytosol. maltose O-acetyltransferase (EC 2.3.1.79), encoded by Candidatus_Borkfalki_ceftriaxoniphila_HDS1380.RAST.CDS.1531. MetaNetX MNXR3392.
- H2O + Trehalose => 2 D-glucose in the cytosol. Alpha, Alpha-Trehalase (EC 3.2.1.28), no gene assigned. KEGG R06103; MetaNetX MNXR95163.

Genes: Candidatus_Borkfalki_ceftriaxoniphila_HDS1380.RAST.CDS.1442, Candidatus_Borkfalki_ceftriaxoniphila_HDS1380.RAST.CDS.809, Candidatus_Borkfalki_ceftriaxoniphila_HDS1380.RAST.CDS.799, Candidatus_Borkfalki_ceftriaxoniphila_HDS1380.RAST.CDS.1535, Candidatus_Borkfalki_ceftriaxoniphila_HDS1380.RAST.CDS.1125, Candidatus_Borkfalki_ceftriaxoniphila_HDS1380.RAST.CDS.827, Candidatus_Borkfalki_ceftriaxoniphila_HDS1380.RAST.CDS.806, Candidatus_Borkfalki_ceftriaxoniphila_HDS1380.RAST.CDS.763, Candidatus_Borkfalki_ceftriaxoniphila_HDS1380.RAST.CDS.1468, Candidatus_Borkfalki_ceftriaxoniphila_HDS1380.RAST.CDS.1465, Candidatus_Borkfalki_ceftriaxoniphila_HDS1380.RAST.CDS.2337, Candidatus_Borkfalki_ceftriaxoniphila_HDS1380.RAST.CDS.1441, Candidatus_Borkfalki_ceftriaxoniphila_HDS1380.RAST.CDS.2338, Candidatus_Borkfalki_ceftriaxoniphila_HDS1380.RAST.CDS.1531, Candidatus_Borkfalki_ceftriaxoniphila_HDS1380.RAST.CDS.2038, Candidatus_Borkfalki_ceftriaxoniphila_HDS1380.RAST.CDS.1069, Candidatus_Borkfalki_ceftriaxoniphila_HDS1380.RAST.CDS.267